A KEGG organism pathway
Organism: Metabacillus sediminis (Prokaryotes > Bacteria > Bacilli > Metabacillus)
Projected from a reference pathway through KEGG orthologs, so not all of it need apply to this organism.
Only part of this genome's gene assignments is listed here.

## Reaction sequence 1
1. Acetyl-CoA + Oxaloacetate <=> Citrate. Citrate + CoA <=> Acetyl-CoA + H2O + Oxaloacetate (R00351, EC 2.3.3.5). Catalysed by 2-methylcitrate synthase: citZ (WCV65_15010).
2. Citrate <=> cis-Aconitate. Citrate <=> cis-Aconitate + H2O (R01325, EC 4.2.1.3). Catalysed by aconitate hydratase A / 2-methylisocitrate dehydratase: acnA (WCV65_10550).
3. cis-Aconitate <=> Isocitrate. Isocitrate <=> cis-Aconitate + H2O (R01900, EC 4.2.1.3). Catalysed by aconitate hydratase A / 2-methylisocitrate dehydratase: acnA.
4. Isocitrate => Glyoxylate. Isocitrate <=> Succinate + Glyoxylate (R00479, EC 4.1.3.1). Catalysed by isocitrate/methylisocitrate lyase: aceA (WCV65_06260).
5. Acetyl-CoA + Glyoxylate <=> (S)-Malate. (S)-Malate + CoA <=> Acetyl-CoA + H2O + Glyoxylate (R00472, EC 2.3.3.9). Catalysed by malate synthase: aceB (WCV65_06255).
6. (S)-Malate <=> Oxaloacetate. (S)-Malate + NAD+ <=> Oxaloacetate + NADH + H+ (R00342, EC 1.1.1.37). Catalysed by malate dehydrogenase: mdh (WCV65_15000).

## Further reactions
* (R)-Methylmalonyl-CoA <=> Succinyl-CoA (R00833, EC 5.4.99.2). Catalysed by methylmalonyl-CoA mutase: scpA (WCV65_12980).
* Glycolate + Oxygen <=> Glyoxylate + Hydrogen peroxide (R00475, EC 1.1.3.15). Catalysed by glycolate dehydrogenase FAD-linked subunit: glcD (WCV65_05370).
* Hydrogen peroxide => Oxygen. 2 Hydrogen peroxide <=> Oxygen + 2 H2O (R00009, EC 1.11.1.6). Catalysed by catalase: WCV65_02700.
* Glycine => L-Serine. 5,10-Methylenetetrahydrofolate + Glycine + H2O <=> Tetrahydrofolate + L-Serine (R00945, EC 2.1.2.1). Catalysed by glycine hydroxymethyltransferase: glyA (WCV65_19860).
* Glycine => Ammonia. Glycine + Tetrahydrofolate + NAD+ <=> 5,10-Methylenetetrahydrofolate + Ammonia + CO2 + NADH + H+ (R01221, EC 1.4.1.27). Catalysed by glycine cleavage system P protein (glycine dehydrogenase) subunit 1: gcvPA (WCV65_13265); dihydrolipoyl dehydrogenase: lpdA (WCV65_08995); glycine cleavage system T protein (aminomethyltransferase): gcvT (WCV65_13270); glycine cleavage system H protein: gcvH (WCV65_17555).
* Oxalate => Formate. Oxalate <=> Formate + CO2 (R00522, EC 4.1.1.2). Catalysed by oxalate decarboxylase: WCV65_03145.
* Formate <=> CO2. Formate + NAD+ <=> H+ + CO2 + NADH (R00519, EC 1.17.1.9). Catalysed by formate dehydrogenase major subunit: fdhF (WCV65_10935), fdhF (WCV65_16515).
* Glycolaldehyde <=> Glycolate. Glycolaldehyde + NAD+ + H2O <=> Glycolate + NADH + H+ (R01333, EC 1.2.1.21). Catalysed by lactaldehyde dehydrogenase / glycolaldehyde dehydrogenase: aldA (WCV65_07455).
* Glycolate => Glyoxylate. Glycolate + Acceptor <=> Glyoxylate + Reduced acceptor (R00476, EC 1.1.99.14). Catalysed by glycolate dehydrogenase FAD-linked subunit: glcD.
* L-Glutamate => L-Glutamine. ATP + L-Glutamate + Ammonia <=> ADP + Orthophosphate + L-Glutamine (R00253, EC 6.3.1.2). Catalysed by glutamine synthetase: glnA (WCV65_10415).
* D-Glycerate => 2-Phospho-D-glycerate. D-Glycerate + ATP <=> 2-Phospho-D-glycerate + ADP (R08572, EC 2.7.1.165). Catalysed by glycerate 2-kinase: WCV65_02155.
* Acetate => Acetyl-CoA. ATP + Acetate + CoA <=> AMP + Diphosphate + Acetyl-CoA (R00235, EC 6.2.1.1). Catalysed by acetyl-CoA synthetase: acsA (WCV65_15350).
* N-Formylderivatives => Formate. 10-Formyltetrahydrofolate + H2O <=> Formate + Tetrahydrofolate (R00944, EC 3.5.1.10). Catalysed by formyltetrahydrofolate deformylase: purU (WCV65_06885).

The pathway described above: Glyoxylate and dicarboxylate metabolism - Metabacillus sediminis
KEGG pathway msee00630
Class: Metabolism > Carbohydrate metabolism

## Modules complete in this genome
* Glyoxylate cycle (M00012)
